One subsystem of Path2Models BMID000000141346, a genome-scale metabolic model of Oryza sativa subsp. japonica: 4 reactions and 15 genes.
The model assigns no subsystems; reactions are grouped by the KEGG pathway of their KEGG reaction, so a group may be only a fragment of its pathway. Arrows are two-way because the pipeline did not curate directions.

1. 1D-myo-inositol-3-phosphate lyase (isomerizing), EC 5.5.1.4
   beta-D-glucose 6-phosphate(2-) <=> 1D-myo-inositol 3-phosphate(2-)  (intracellular)
   Genes: LOC4331917 or LOC4348467
   KEGG R07324

2. 1D-myo-Inositol 3-phosphate phosphohydrolase, EC 3.1.3.25
   H2O + 1D-myo-inositol 3-phosphate(2-) <=> myo-inositol + phosphate  (intracellular)
   Genes: LOC4328439 or LOC4333347
   KEGG R01187

3. ATP:D-glucose 6-phosphotransferase, EC 2.7.1.1, 2.7.1.2
   H(+) + beta-D-glucose 6-phosphate(2-) + ADP <=> ATP + D-glucopyranose  (intracellular)
   Genes: LOC4324666 or LOC4326516 or LOC4326547 or LOC4326776 or LOC4338010 or LOC4339361 or LOC4339420 or LOC4342654 or LOC4343113
   KEGG R00299

4. alpha-D-Glucose 1-phosphate 1,6-phosphomutase, EC 5.4.2.2, 5.4.2.5
   beta-D-glucose 6-phosphate(2-) <=> alpha-D-glucose 1-phosphate(2-)  (intracellular)
   Genes: LOC4333895 or LOC4348230
   KEGG R08639

Genes: LOC4331917, LOC4348467, LOC4328439, LOC4333347, LOC4324666, LOC4326516, LOC4326547, LOC4326776, LOC4338010, LOC4339361, LOC4339420, LOC4342654, LOC4343113, LOC4333895, LOC4348230

Subsystem: Streptomycin biosynthesis